Drug metabolism - other enzymes - Lineus longissimus (bootlace worm)
KEGG pathway llon00983
Organism: Lineus longissimus (bootlace worm) (Eukaryotes > Animals > other Protostomes > Ribbon worms)
Genes are placed on KEGG's reference pathway by orthology. The organism may not use every step.
Class: Metabolism > Xenobiotics biodegradation and metabolism

## Reactions
  Capecitabine (JAN/USP/INN) => 5'-Deoxy-5-fluorocytidine. Capecitabine + H2O <=> 5'-Deoxy-5-fluorocytidine + 1-Pentanol + CO2 (R08220, EC 3.1.1.1). Catalysed by carboxylesterase 1: 135483947, 135498346, 135498414, 135502422; carboxylesterase 2: 135482503, 135484501.
  5'-Deoxy-5-fluorocytidine => Doxifluridine (JP19/INN). 5'-Deoxy-5-fluorocytidine + H2O <=> 5'-Deoxy-5-fluorouridine + Ammonia (R08221, EC 3.5.4.5). Catalysed by cytidine deaminase: 135493563, 135496769.
  Doxifluridine (JP19/INN) => Fluorouracil (JP19/USP/INN). 5'-Deoxy-5-fluorouridine + Orthophosphate <=> 5-FU + 5-Deoxyribose-1-phosphate (R08222, EC 2.4.2.4). Catalysed by thymidine phosphorylase: 135485942, 135488394.
  Fluorouracil (JP19/USP/INN) => 5,6-Dihydro-5-fluorouracil. 5-FU + NADPH + H+ <=> 5,6-Dihydro-5-fluorouracil + NADP+ (R08226, EC 1.3.1.2). Catalysed by dihydropyrimidine dehydrogenase (NADP+): 135486414.
  5,6-Dihydro-5-fluorouracil => alpha-Fluoro-beta-ureidopropionic acid. 5,6-Dihydro-5-fluorouracil + H2O <=> alpha-Fluoro-beta-ureidopropionic acid (R08227, EC 3.5.2.2). Catalysed by dihydropyrimidinase: 135493038, 135502336.
  alpha-Fluoro-beta-ureidopropionic acid => alpha-Fluoro-beta-alanine. alpha-Fluoro-beta-ureidopropionic acid + H2O <=> alpha-Fluoro-beta-alanine + CO2 + Ammonia (R08228, EC 3.5.1.6). Catalysed by beta-ureidopropionase: 135482583.
  Fluorouracil (JP19/USP/INN) <=> 5-Fluorouridine. 5-FU + alpha-D-Ribose 1-phosphate <=> 5-Fluorouridine + Orthophosphate (R08229, EC 2.4.2.3). Catalysed by uridine phosphorylase: 135498159.
  5-Fluorouridine => 5-Fluorouridine monophosphate. 5-Fluorouridine + ATP <=> 5-Fluorouridine monophosphate + ADP (R08232, EC 2.7.1.48). Catalysed by uridine kinase: 135488888, 135501479.
  5-Fluorouridine monophosphate => 5-Fluorouridine diphosphate. ATP + 5-Fluorouridine monophosphate <=> ADP + 5-Fluorouridine diphosphate (R11891, EC 2.7.4.14). Catalysed by UMP-CMP kinase: 135487025.
  5-Fluorouridine diphosphate => 5-Fluorodeoxyuridine diphosphate. 5-Fluorodeoxyuridine diphosphate + Thioredoxin disulfide + H2O <=> 5-Fluorouridine diphosphate + Thioredoxin (R11893, EC 1.17.4.1). Catalysed by ribonucleoside-diphosphate reductase subunit M1: 135493271; ribonucleoside-diphosphate reductase subunit M2: 135486108, 135499774.
  5-Fluorodeoxyuridine diphosphate => 5-Fluorodeoxyuridine triphosphate. ATP + 5-Fluorodeoxyuridine diphosphate <=> ADP + 5-Fluorodeoxyuridine triphosphate (R11895, EC 2.7.4.6). Catalysed by nucleoside-diphosphate kinase: 135486690, 135493264, 135494158, 135494949.
  5-Fluorodeoxyuridine triphosphate => 5-Fluorodeoxyuridine monophosphate. 5-Fluorodeoxyuridine triphosphate + H2O <=> 5-Fluorodeoxyuridine monophosphate + Diphosphate (R11896, EC 3.6.1.23). Catalysed by dUTP diphosphatase: 135499017.
  5-Fluorodeoxyuridine monophosphate => 5-Fluorodeoxyuridine diphosphate. ATP + 5-Fluorodeoxyuridine monophosphate <=> ADP + 5-Fluorodeoxyuridine diphosphate (R11892, EC 2.7.4.14). Catalysed by UMP-CMP kinase: 135487025.
  5-Fluorouridine diphosphate => 5-Fluorouridine triphosphate. ATP + 5-Fluorouridine diphosphate <=> ADP + 5-Fluorouridine triphosphate (R11894, EC 2.7.4.6). Catalysed by nucleoside-diphosphate kinase: 135486690, 135493264, 135494158, 135494949.
  Fluorouracil (JP19/USP/INN) <=> Floxuridine (USP/INN). 5-FU + 2-Deoxy-D-ribose 1-phosphate <=> 5-Fluorodeoxyuridine + Orthophosphate (R08230, EC 2.4.2.4). Catalysed by thymidine phosphorylase: 135485942, 135488394.
  Floxuridine (USP/INN) => 5-Fluorodeoxyuridine monophosphate. 5-Fluorodeoxyuridine + ATP <=> 5-Fluorodeoxyuridine monophosphate + ADP (R08233, EC 2.7.1.21). Catalysed by thymidine kinase: 135495980, 135497019, 135497245, 135497786.
  Fluorouracil (JP19/USP/INN) => 5-Fluorouridine monophosphate. 5-FU + 5-Phospho-alpha-D-ribose 1-diphosphate <=> 5-Fluorouridine monophosphate + Diphosphate (R08231, EC 2.4.2.10). Catalysed by uridine monophosphate synthetase: 135492333.
  Mercaptopurine (INN) => 6-Thiourate. 6-Mercaptopurine + 2 H2O + 2 Oxygen <=> 6-Thiourate + 2 Hydrogen peroxide (R08235, EC 1.17.3.2). Catalysed by xanthine dehydrogenase/oxidase: 135484564, 135484579, 135484615, 135485522, 135496689.
  6-Methylmercaptopurine => 6-Methylthiopurine 5'-monophosphate ribonucleotide. 6-Methylmercaptopurine + 5-Phospho-alpha-D-ribose 1-diphosphate <=> 6-Methylthiopurine 5'-monophosphate ribonucleotide + Diphosphate (R08238, EC 2.4.2.8). Catalysed by hypoxanthine phosphoribosyltransferase: 135500374.
  Mercaptopurine (INN) => 6-Thioinosine-5'-monophosphate. 6-Mercaptopurine + 5-Phospho-alpha-D-ribose 1-diphosphate <=> 6-Thioinosine-5'-monophosphate + Diphosphate (R08237, EC 2.4.2.8). Catalysed by hypoxanthine phosphoribosyltransferase: 135500374.
  6-Thioinosine-5'-monophosphate => 6-Thioxanthine 5'-monophosphate. 6-Thioinosine-5'-monophosphate + NAD+ + H2O <=> 6-Thioxanthine 5'-monophosphate + NADH + H+ (R08240, EC 1.1.1.205). Catalysed by IMP dehydrogenase: 135490594.
  6-Thioxanthine 5'-monophosphate => 6-Thioguanosine monophosphate. 6-Thioxanthine 5'-monophosphate + ATP + L-Glutamine + H2O <=> 6-Thioguanosine monophosphate + AMP + Diphosphate + L-Glutamate (R08244, EC 6.3.5.2). Catalysed by GMP synthase (glutamine-hydrolysing): 135497037.
  6-Mercaptopurine ribonucleoside triphosphate => 6-Thioinosine-5'-monophosphate. 6-Mercaptopurine ribonucleoside triphosphate + H2O <=> 6-Thioinosine-5'-monophosphate + Diphosphate (R08243, EC 3.6.1.66). Catalysed by XTP/dITP diphosphohydrolase: 135486125.
  Tioguanine (INN) => 6-Thioguanosine monophosphate. Thioguanine + 5-Phospho-alpha-D-ribose 1-diphosphate <=> 6-Thioguanosine monophosphate + Diphosphate (R08245, EC 2.4.2.8). Catalysed by hypoxanthine phosphoribosyltransferase: 135500374.
  N-Acetylisoniazid => Isonicotinic acid + Acetylhydrazine. N-Acetylisoniazid + H2O <=> Acetylhydrazine + Isonicotinic acid (R08249, EC 3.1.1.1). Catalysed by carboxylesterase 1: 135483947, 135498346, 135498414, 135502422.
  Hepatotoxins => R-S-Glutathione. Hepatotoxins + Glutathione <=> R-S-Glutathione (R11905, EC 2.5.1.18). Catalysed by glutathione S-transferase: 135482477, 135483352, 135487417, 135487419, 135488267, 135488644, 135489358, 135490954, 135491432, 135492174, 135493389, 135495758, 135496107, 135496113, 135501064; glutathione S-transferase P: 135501277, 135501429.
  Isoniazid (JP19/USP/INN) => Hydrazine + Isonicotinic acid. Isoniazid + H2O <=> Isonicotinic acid + Hydrazine (R08251, EC 3.1.1.1). Catalysed by carboxylesterase 1: 135483947, 135498346, 135498414, 135502422.
  Irinotecan (INN) => SN-38. Irinotecan + H2O <=> SN-38 + 1,4'-Bipiperidine-1'-carboxylic acid (R08255, EC 3.1.1.1). Catalysed by carboxylesterase 1: 135483947, 135498346, 135498414, 135502422; carboxylesterase 2: 135482503, 135484501.
  SN-38 => SN38 glucuronide. SN-38 + UDP-glucuronate <=> SN38 glucuronide + UDP (R08259, EC 2.4.1.17). Catalysed by glucuronosyltransferase: 135482783, 135483719, 135486960, 135486961, 135486963, 135488185, 135488591, 135488592, 135488772, 135492010, 135492648, 135492668, 135492756, 135492788, 135496359, 135497917, 135500085, 135500204, 135500365, 135500745, 135503602.
  SN38 glucuronide => SN-38. SN38 glucuronide + H2O <=> SN-38 + D-Glucuronate (R08260, EC 3.2.1.31). Catalysed by beta-glucuronidase: 135483312.
  NPC => SN-38. NPC + H2O <=> SN-38 + 4-Amino-1-piperidinecarboxylic acid (R08258, EC 3.1.1.1). Catalysed by carboxylesterase 1: 135483947, 135498346, 135498414, 135502422; carboxylesterase 2: 135482503, 135484501.
